MapMan bin: Amino acid metabolism > biosynthesis > aspartate family > aspartate-derived amino acids > methionine > S-methylmethionine cycle > methionine S-methyltransferase
Species: Acer truncatum
Database: MapMan bin assignment (PLAZA 5.0)
Identifier: 4.1.2.2.6.3.2
Parent bin: Amino acid metabolism > biosynthesis > aspartate family > aspartate-derived amino acids > methionine > S-methylmethionine cycle

Genes assigned to this bin (1):
- Atru.chr6.195
